Organism: Chenopodium quinoa
Source: MapMan bin assignment (MapMan store resource 546)

Synthetase (2):
aur62002555-ra aur62029975-ra

Bifunctional synthetase and hydrolase (2):
aur62001477-ra, aur62009888-ra

Hydrolase (2):
aur62008703-ra, aur62025529-ra

MapMan bin: Multi-process regulation > ppGpp (hyperphosphorylated guanylate) signalling
Identifier: 27.13
Parent bin: Multi-process regulation
Child terms with annotated genes: Multi-process regulation > ppGpp (hyperphosphorylated guanylate) signalling > ppGpp synthetase (CRSH) (2); Multi-process regulation > ppGpp (hyperphosphorylated guanylate) signalling > bifunctional ppGpp synthetase and hydrolase (RSH) (2); Multi-process regulation > ppGpp (hyperphosphorylated guanylate) signalling > ppGpp hydrolase (RSH1) (2)
